IMP biosynthesis via de novo pathway in Hemiprocne comata

Class: Purine metabolism. Proteins placed by automatic annotation (unreviewed entries).

Sub-pathway: 5-amino-1-(5-phospho-D-ribosyl)imidazole from N(2)-formyl-N(1)-(5-phospho-D-ribosyl)glycinamide
Step 2 of 2: phosphoribosylformylglycinamidine cyclo-ligase (EC 6.3.3.1); phosphoribosylamine--glycine ligase (EC 6.3.4.13); phosphoribosylglycinamide formyltransferase 1 (EC 2.1.2.2). Genes: Gart (HEMCOM_R13872, A0A7K9DIG2)
  2-formamido-N(1)-(5-O-phospho-beta-D-ribosyl)acetamidine + ATP = 5-amino-1-(5-phospho-beta-D-ribosyl)imidazole + ADP + phosphate + H(+) [RHEA:23032]
  5-phospho-beta-D-ribosylamine + glycine + ATP = N(1)-(5-phospho-beta-D-ribosyl)glycinamide + ADP + phosphate + H(+) [RHEA:17453]
  N(1)-(5-phospho-beta-D-ribosyl)glycinamide + (6R)-10-formyltetrahydrofolate = N(2)-formyl-N(1)-(5-phospho-beta-D-ribosyl)glycinamide + (6S)-5,6,7,8-tetrahydrofolate + H(+) [RHEA:15053]

Sub-pathway: 5-amino-1-(5-phospho-D-ribosyl)imidazole-4-carboxamide from 5-amino-1-(5-phospho-D-ribosyl)imidazole-4-carboxylate
Step 2 of 2: adenylosuccinate lyase (EC 4.3.2.2). Genes: Adsl (HEMCOM_R00903, A0A7K9D4F3)
  N(6)-(1,2-dicarboxyethyl)-AMP = fumarate + AMP [RHEA:16853]
  (2S)-2-[5-amino-1-(5-phospho-beta-D-ribosyl)imidazole-4-carboxamido]succinate = 5-amino-1-(5-phospho-beta-D-ribosyl)imidazole-4-carboxamide + fumarate [RHEA:23920]

Sub-pathway: IMP from 5-formamido-1-(5-phospho-D-ribosyl)imidazole-4-carboxamide
Step 1 of 1: IMP cyclohydrolase (EC 3.5.4.10); phosphoribosylaminoimidazolecarboxamide formyltransferase (EC 2.1.2.3). Genes: Atic (HEMCOM_R06395, A0A7K9DBC2)
  IMP + H2O = 5-formamido-1-(5-phospho-D-ribosyl)imidazole-4-carboxamide [RHEA:18445]
  (6R)-10-formyltetrahydrofolate + 5-amino-1-(5-phospho-beta-D-ribosyl)imidazole-4-carboxamide = 5-formamido-1-(5-phospho-D-ribosyl)imidazole-4-carboxamide + (6S)-5,6,7,8-tetrahydrofolate [RHEA:22192]
  10-formyldihydrofolate + 5-amino-1-(5-phospho-beta-D-ribosyl)imidazole-4-carboxamide = 5-formamido-1-(5-phospho-D-ribosyl)imidazole-4-carboxamide + 7,8-dihydrofolate [RHEA:59144]

Sub-pathway: N(1)-(5-phospho-D-ribosyl)glycinamide from 5-phospho-alpha-D-ribose 1-diphosphate
Step 1 of 2: amidophosphoribosyltransferase (EC 2.4.2.14). Genes: Ppat (HEMCOM_R10631, A0A7K9DG65)
  5-phospho-beta-D-ribosylamine + L-glutamate + diphosphate = 5-phospho-alpha-D-ribose 1-diphosphate + L-glutamine + H2O [RHEA:14905]

Not placed at a step:
Other members. Genes: Airc (HEMCOM_R07725, A0A7K9DHZ0)
